L-phenylalanine biosynthesis in Glycomyces terrestris

Class: Amino-acid biosynthesis. Proteins placed by automatic annotation (unreviewed entries).

Sub-pathway: phenylpyruvate from prephenate
Step 1 of 1: prephenate dehydratase (EC 4.2.1.51). Genes: pheA (EIW28_12805, A0A426UYC6)
  prephenate + H(+) = 3-phenylpyruvate + CO2 + H2O [RHEA:21648]
